# Galactose metabolism - Podospora anserina
KEGG pathway pan00052
Organism: Podospora anserina (Eukaryotes > Fungi > Ascomycetes > Sordariomycetes)
Projected from a reference pathway through KEGG orthologs, so not all of it need apply to this organism.
Class: Metabolism > Carbohydrate metabolism

[Galactose degradation, Leloir pathway, galactose => alpha-D-glucose-1P (module M00632, complete in this genome)]
(1) D-Galactose <=> alpha-D-Galactose (R10619, EC 5.1.3.3). Catalysed by aldose 1-epimerase: PODANSg1167, PODANSg1267, PODANSg6593.
(2) alpha-D-Galactose => alpha-D-Galactose 1-phosphate. ATP + alpha-D-Galactose <=> ADP + alpha-D-Galactose 1-phosphate (R01092, EC 2.7.1.6). Catalysed by galactokinase: PODANSg6132.
(3) alpha-D-Galactose 1-phosphate + UDP-glucose <=> UDP-alpha-D-galactose + D-Glucose 1-phosphate. UDP-glucose + alpha-D-Galactose 1-phosphate <=> D-Glucose 1-phosphate + UDP-alpha-D-galactose (R00955, EC 2.7.7.12). Catalysed by UDPglucose--hexose-1-phosphate uridylyltransferase: PODANSg7601.
(4) UDP-alpha-D-galactose <=> UDP-glucose. UDP-glucose <=> UDP-alpha-D-galactose (R00291, EC 5.1.3.2). Catalysed by UDP-glucose 4-epimerase: PODANSg861, PODANSg3698.

[Further reactions]
  D-Tagatose 6-phosphate <=> D-Tagatose 1,6-bisphosphate. D-Tagatose 6-phosphate + ATP <=> D-Tagatose 1,6-bisphosphate + ADP (R03236, EC 2.7.1.11). Catalysed by 6-phosphofructokinase 1: PODANSg3960.
  D-Tagatose 6-phosphate <=> D-Tagatose 1,6-bisphosphate. CTP + D-Tagatose 6-phosphate <=> CDP + D-Tagatose 1,6-bisphosphate (R03237, EC 2.7.1.11). Catalysed by 6-phosphofructokinase 1: PODANSg3960.
  D-Tagatose 6-phosphate <=> D-Tagatose 1,6-bisphosphate. UTP + D-Tagatose 6-phosphate <=> UDP + D-Tagatose 1,6-bisphosphate (R03238, EC 2.7.1.11). Catalysed by 6-phosphofructokinase 1: PODANSg3960.
  D-Tagatose 6-phosphate <=> D-Tagatose 1,6-bisphosphate. ITP + D-Tagatose 6-phosphate <=> IDP + D-Tagatose 1,6-bisphosphate (R03239, EC 2.7.1.11). Catalysed by 6-phosphofructokinase 1: PODANSg3960.
  D-Galactose => D-Galactonate. D-Galactose + Oxygen + H2O <=> D-Galactonate + Hydrogen peroxide (R01098, EC 1.1.3.9). Catalysed by galactose oxidase: PODANSg4322.
  Lactose => alpha-D-Glucose + D-Galactose. Lactose + H2O <=> alpha-D-Glucose + D-Galactose (R01678, EC 3.2.1.23). Catalysed by beta-galactosidase: PODANSg6064, PODANSg09772, PODANSg3080.
  alpha-D-Glucose <=> alpha-D-Glucose 6-phosphate. ATP + alpha-D-Glucose <=> ADP + alpha-D-Glucose 6-phosphate (R01786, EC 2.7.1.1). Catalysed by hexokinase: PODANSg3980, PODANSg09944.
  Galactan => D-Galactose. Galactan + H2O <=> D-Galactose + Galactan (R01105, EC 3.2.1.23). Catalysed by beta-galactosidase: PODANSg6064, PODANSg09772, PODANSg3080.
  alpha-D-Galactosyl-(1->3)-1D-myo-inositol <=> D-Galactose + myo-Inositol. alpha-D-Galactosyl-(1->3)-1D-myo-inositol + H2O <=> myo-Inositol + D-Galactose (R01194, EC 3.2.1.22). Catalysed by alpha-galactosidase: PODANSg2195, PODANSg7693.
  Raffinose => Sucrose. Raffinose + H2O <=> D-Galactose + Sucrose (R01103, EC 3.2.1.22). Catalysed by alpha-galactosidase: PODANSg2195, PODANSg7693.
  Sucrose => D-Glucose + D-Fructose. Sucrose + H2O <=> D-Fructose + D-Glucose (R00801, EC 3.2.1.10, 3.2.1.20). Catalysed by oligo-1,6-glucosidase: PODANSg4088; alpha-glucosidase: PODANSg09931, PODANSg1209, PODANSg7791.
  Melibiose => D-Galactose + D-Glucose. Melibiose + H2O <=> D-Galactose + D-Glucose (R01101, EC 3.2.1.22). Catalysed by alpha-galactosidase: PODANSg2195, PODANSg7693.
  Stachyose => D-Galactose + Raffinose. Stachyose + H2O <=> Raffinose + D-Galactose (R03634, EC 3.2.1.22). Catalysed by alpha-galactosidase: PODANSg2195, PODANSg7693.
  D-Gal alpha 1->6D-Gal alpha 1->6D-Glucose => Melibiose + D-Galactose. D-Gal alpha 1->6D-Gal alpha 1->6D-Glucose + H2O <=> D-Galactose + Melibiose (R05549, EC 3.2.1.22). Catalysed by alpha-galactosidase: PODANSg2195, PODANSg7693.
  D-Glucose 1-phosphate <=> UDP-glucose. UTP + D-Glucose 1-phosphate <=> Diphosphate + UDP-glucose (R00289, EC 2.7.7.9). Catalysed by UTP--glucose-1-phosphate uridylyltransferase: PODANSg10020.
  D-Glucose 1-phosphate <=> alpha-D-Glucose 6-phosphate (R00959, EC 5.4.2.2). Catalysed by phosphoglucomutase: PODANSg2151.
  3-beta-D-Galactosyl-sn-glycerol <=> Glycerol + D-Galactose. 3-beta-D-Galactosyl-sn-glycerol + H2O <=> D-Galactose + Glycerol (R01104, EC 3.2.1.22). Catalysed by alpha-galactosidase: PODANSg2195, PODANSg7693.
  Epimelibiose <=> D-Mannose + D-Galactose. Epimelibiose + H2O <=> D-Mannose + D-Galactose (R01329, EC 3.2.1.22). Catalysed by alpha-galactosidase: PODANSg2195, PODANSg7693.
  Melibiitol <=> D-Sorbitol + D-Galactose. Melibiitol + H2O <=> D-Sorbitol + D-Galactose (R02926, EC 3.2.1.22). Catalysed by alpha-galactosidase: PODANSg2195, PODANSg7693.

[Compounds on the reference map, across all species]
UDP-glucose; D-Glucose; UDP-alpha-D-galactose; D-Fructose 6-phosphate; Sucrose; D-Fructose; D-Glucose 1-phosphate; Glycerone phosphate; Glycerol; D-Glyceraldehyde 3-phosphate; D-Galactose; myo-Inositol; D-Mannose; Lactose; alpha-D-Glucose; alpha-D-Galactose 1-phosphate; Raffinose; D-Glyceraldehyde; alpha-D-Glucose 6-phosphate; D-Sorbitol; D-Tagatose; D-Galactonate; alpha-D-Galactose; D-Tagatose 6-phosphate; D-Galactose 6-phosphate; N-Acetyl-D-galactosamine; 2-Dehydro-3-deoxy-D-galactonate; alpha-D-Galactosyl-(1->3)-1D-myo-inositol; 2-Dehydro-3-deoxy-6-phospho-D-galactonate; Stachyose; Galactitol; D-Galactosamine; D-Galactono-1,5-lactone; D-Galactono-1,4-lactone; UDP-alpha-D-galactofuranose; D-Tagatose 1,6-bisphosphate; Lactose 6'-phosphate; Melibiitol; Epimelibiose; 3-beta-D-Galactosyl-sn-glycerol; Melibiose; D-Gal alpha 1->6D-Gal alpha 1->6D-Glucose; Galactan; Galactitol 1-phosphate; N-Acetyl-D-galactosamine 6-phosphate; D-Galactosamine 6-phosphate

[Modules complete in this genome]
  Galactose degradation, Leloir pathway, galactose => alpha-D-glucose-1P (M00632)
  UDP-Gal biosynthesis, Gal => UDP-Gal (M00554)
  UDP-Galf biosynthesis, UDP-Glc => UDP-Galf (M01004)

[Related pathways]
  Glycolysis / Gluconeogenesis; Pentose phosphate pathway; Pentose and glucuronate interconversions; Fructose and mannose metabolism; Amino sugar and nucleotide sugar metabolism
